EMBL GEMs Stenotrophomonas acidaminiphila ZAC14D2 NAIMI4 2: 4 hydroxyphenylacetate catabolism
Organism: Stenotrophomonas acidaminiphila ZAC14D2 NAIMI4 2
5 reactions and 1 gene.
The model file names no subsystems; reactions are grouped by the subsystem or pathway that their identifiers have in BiGG, VMH, KEGG or MetaCyc, so a group may be only a fragment of its pathway.

reaction | equation | compartment | EC | gene rule | PMID
HPA3MO: 4 hydroxyphenylacetate 3 monooxygenase nadh | H+ + NADH + O2 + 4-Hydroxyphenylacetate -> H2O + NAD+ + 3-4-Dihydroxyphenylacetate | cytosol | 1.14.14.9 | - | -
DHPDO: 3 4 dihydroxyphenylacetate 2 3 dioxygenase | O2 + 3-4-Dihydroxyphenylacetate -> H+ + 2-Hydroxy-5-carboxymethylmuconate-Semialdehyde | cytosol | 1.13.11.15 | - | -
CMCMSAD: 4 carboxy 2 hydroxymuconate 6 semialdehyde dehydrogenase | H2O + NAD+ + 2-Hydroxy-5-carboxymethylmuconate-Semialdehyde -> 2 H+ + NADH + 5-Carboxymethyl-2-hydroxymuconate | cytosol | 1.2.1.60 | - | -
CMHMI: 5 carboxymethyl 2 hydroxymuconate delta isomerase | 5-Carboxymethyl-2-hydroxymuconate -> 5-Carboxy-2-oxohept-3-enedioate | cytosol | 5.3.3.10 | - | -
OPTCCL: 5 carboxy 2 oxohept 3 enedioate decarboxylation | H+ + 5-Carboxy-2-oxohept-3-enedioate -> CO2 + 2-Hydroxyhepta-2-4-dienedioate | cytosol | - | WP_054667275.1 | -